Organism: Arabidopsis halleri
Source: AhalleriCyc enzyme list, placed on PMN pathways by enzyme name (computationally predicted pathway/genome database)

Reactions in order:
1. ammonium + L-glutamate + ATP => H+ + L-glutamine + ADP + phosphate (EC 6.3.1.2)
   enzyme: glutamine synthetase, encoded by Ah6G18050, Ah2G15300, Ah5G23080, Ah7G34490, Ah7G36500, Ah1G46120, Ah3G21460

Genes (7): Ah6G18050, Ah2G15300, Ah5G23080, Ah7G34490, Ah7G36500, Ah1G46120, Ah3G21460

This is the pathway L-glutamine biosynthesis I

Identifier: GLNSYN-PWY
Synonyms: L-glutamine - L-glutamate pathway
Pathway class: Ammonia Assimilation; L-glutamine Biosynthesis
Part of: ammonia assimilation cycle I
Linked pathways: L-glutamate -> L-glutamate Biosynthesis
Evidence in the reference record: experimental

Summary (from the reference record of this pathway):
In addition to be a building block for protein synthesis, glutamine, along with glutamate, asparagine, and aspartate are used to transport nitrogen through out the plant, and they represent 70% total free amino acids in Arabidopsis. Nitrogen is first assimilated from the soil into glutamine and glutamate via glutamine synthetase and glutamate synthase, and later into aspartate and asparagine via aspartate aminotransferase and asparagine synthetase. Plants have two types of glutamine synthetase isoenzymes: one located in the cytosol (GS1) and the other in the chloroplast (GS2). The Arabidopsis GS1 is encoded by a small family of five genes, whereas GS2 is encoded by a single gene. GS1 is the major form of glutamine synthetase detected in the root. In leaves, both GS1 and GS2 are abundant. GS1 is induced by sucrose. GS2 is induced by light (indeed phytochrome) and sucrose. The sucrose-inductions of GS1 and GS2 are at both mRNA and enzyme activity levels. In contrast, amino acids (aspartate, asparagine, glutamate and glutamine) were shown to have an antagonistic effect on the sucrose-induction of GS1 and GS2. Thus, the metabolic regulation of GS1 and GS2 in plant is controlled by the relative ratio of carbon versus nitrogen[PMID 10482686].
